MapMan bin: RNA biosynthesis > RNA polymerase III-dependent transcription > TFIIIf transcription factor heterodimer > small subunit
Species: Tripterygium wilfordii
Database: MapMan bin assignment (PLAZA 5.0)
Identifier: 15.4.6.1
Parent bin: RNA biosynthesis > RNA polymerase III-dependent transcription > TFIIIf transcription factor heterodimer

Genes assigned to this bin (1):
- TWI09G1017
